ErbB signaling
Rattus norvegicus pathway, WikiPathways WP673
This pathway was inferred from Homo sapiens pathway WP673.gpml (WP673_r140481) with a 97.0% conversion rate.
Classified as: oxidative phosphorylation pathway; multiple sclerosis; epidermal growth factor/neuregulin signaling pathway; Alzheimer's disease; cancer

The ErbB protein family or epidermal growth factor receptor (EGFR) family is a family of four structurally related receptor tyrosine kinases. Insufficient ErbB signaling in humans is associated with the development of neurodegenerative diseases, such as multiple sclerosis and Alzheimer's Disease. In mice loss of signaling by any member of the ErbB family results in embryonic lethality with defects in organs including the lungs, skin, heart and brain. Excessive ErbB signaling is associated with the development of a wide variety of types of solid tumor. ErbB-1 and ErbB-2 are found in many human cancers and their excessive signaling may be critical factors in the development and malignancy of these tumors.

The ErbB protein family consists of 4 members

* ErbB-1, also named epidermal growth factor receptor (EGFR)

* ErbB-2, also named HER2 in humans and neu in rodents

* ErbB-3, also named HER3 and

* ErbB-4, also named HER4

The four members of the ErbB protein family are capable of forming homodimers, heterodimers, and possibly higher order oligomers upon activation by a subset of potential growth factor ligands. Phosphorylation sites were added based on information from PhosphoSitePlus (R), www.phosphosite.org.

Proteins on this pathway have targeted assays available via the CPTAC Assay Portal.

Interactions (the order is not curated; it follows the arrows of the diagram):
1. Akt2 {P at Thr309} inhibits Foxo1 {P at Thr24, P at Ser256, P at Ser319}
2. Foxo1 {P at Thr24, P at Ser256, P at Ser319} leads to Cdkn1b
3. Egfr leads to (Plcg2, Plcg1 {P at Tyr771, P at Tyr1253, P at Tyr783})
4. Egfr leads to (Cbl {P at Tyr700}, Cblb)
5. Egfr leads to (Stat5a {P at Tyr694}, Stat5b {P at Tyr699})
6. Egfr leads to Src {P at Tyr216, P at Tyr419}
7. Egfr leads to Grb2
8. (Plcg2, Plcg1 {P at Tyr771, P at Tyr1253, P at Tyr783}) leads to IP3
9. (Plcg2, Plcg1 {P at Tyr771, P at Tyr1253, P at Tyr783}) leads to Diacylglycerol
10. IP3 leads to ER
11. ER leads to Ca²⁺
12. Ca²⁺ leads to (Camk2a, Camk2b, CAMK2D, Camk2g)
13. Ca²⁺ leads to (Prkca, Prkcb, Prkcg)
14. (Camk2a, Camk2b, CAMK2D, Camk2g) leads to Cellular targets (dashed line)
15. (Prkca, Prkcb, Prkcg) leads to Cellular targets (dashed line)
16. Diacylglycerol leads to (Prkca, Prkcb, Prkcg)
17. (Cbl {P at Tyr700}, Cblb) leads to Receptor ubiquitylation (dashed line)
18. Receptor ubiquitylation leads to Degradation (dashed line)
19. (Stat5a {P at Tyr694}, Stat5b {P at Tyr699}) leads to DNA [nucleus]
20. Src {P at Tyr216, P at Tyr419} leads to Ptk2 {P at Tyr576, P at Tyr407, P at Tyr397, P at Tyr861, P at Tyr925, P at Tyr577}
21. Ptk2 {P at Tyr576, P at Tyr407, P at Tyr397, P at Tyr861, P at Tyr925, P at Tyr577} leads to Adhesion Migration (dashed line)
22. Grb2 leads to Gab1
23. Gab1 leads to (Pik3ca, Pik3r3, Pik3r2 {P at Tyr605, P at Ser608}, Pik3r1, Pik3cd {P at Tyr524, P at Ser1039}, Pik3cb {P at Ser1070})
24. (Pik3ca, Pik3r3, Pik3r2 {P at Tyr605, P at Ser608}, Pik3r1, Pik3cd {P at Tyr524, P at Ser1039}, Pik3cb {P at Ser1070}) leads to PIP2
25. PIP2 leads to PIP3
26. PIP3 leads to Pdpk1
27. Pdpk1 leads to (Akt1 {P at Thr308, P at Ser473}, Akt2 {P at Thr309}, Akt3 {P at Thr305})
28. (Akt1 {P at Thr308, P at Ser473}, Akt2 {P at Thr309}, Akt3 {P at Thr305}) inhibits Mdm2 {P at Ser186, P at Ser166, P at Ser188}
29. (Akt1 {P at Thr308, P at Ser473}, Akt2 {P at Thr309}, Akt3 {P at Thr305}) leads to Mtor {P at Ser2448}
30. Mdm2 {P at Ser186, P at Ser166, P at Ser188} inhibits Tp53
31. Mtor {P at Ser2448} leads to (Akt1 {P at Thr308, P at Ser473}, Akt2 {P at Thr309}, Akt3 {P at Thr305})
32. Mtor {P at Ser2448} leads to Rps6kb1 {P at Thr412, P at Ser394}
33. Mtor {P at Ser2448} inhibits Eif4ebp1 {P at Ser65, P at Thr37, P at Thr70, P at Thr46}
34. Egfr leads to (Crk, Crkl {P at Tyr132})
35. Egfr leads to (Nck1, Nck2) (dashed line)
36. Egfr leads to Shc (SHC2, Shc3, Shc4, Shc1 {P at Tyr427, P at Tyr350, P at Tyr349})
37. (Crk, Crkl {P at Tyr132}) leads to (Abl1, Abl2)
38. (Nck1, Nck2) leads to (Pak4, Pak1, Pak2, Pak3, Pak5, Pak6)
39. (Pak4, Pak1, Pak2, Pak3, Pak5, Pak6) leads to (Map2k7, Map2k4) (dashed line)
40. (Map2k7, Map2k4) leads to (Mapk10, Mapk8 {P at Tyr185, P at Thr183}, Mapk9 {P at Ser407, P at Thr404, P at Thr183, P at Tyr185})
41. (Mapk10, Mapk8 {P at Tyr185, P at Thr183}, Mapk9 {P at Ser407, P at Thr404, P at Thr183, P at Tyr185}) leads to (Jun {P at Ser63, P at Ser73}, Elk1)
42. (Jun {P at Ser63, P at Ser73}, Elk1) leads to DNA [nucleus]
43. Shc (SHC2, Shc3, Shc4, Shc1 {P at Tyr427, P at Tyr350, P at Tyr349}) leads to Grb2
44. Grb2 leads to (Sos1, Sos2)
45. (Sos1, Sos2) leads to (AABR07039356.1 (Hrasl1), KRAS, Nras)
46. (AABR07039356.1 (Hrasl1), KRAS, Nras) leads to (Araf, Braf, Raf1 {P at Thr491})
47. (Araf, Braf, Raf1 {P at Thr491}) leads to (Map2k1 {P at Ser222, P at Ser218}, Map2k2 {P at Ser222, P at Ser226})
48. (Map2k1 {P at Ser222, P at Ser218}, Map2k2 {P at Ser222, P at Ser226}) leads to (Mapk1 {P at Thr185, P at Tyr187}, MAPK3 {P at Thr202, P at Tyr204})
49. (Mapk1 {P at Thr185, P at Tyr187}, MAPK3 {P at Thr202, P at Tyr204}) leads to (Elk1 {P at Ser383, P at Ser389}, Myc {P at Thr58, P at Ser62})
50. (Mapk1 {P at Thr185, P at Tyr187}, MAPK3 {P at Thr202, P at Tyr204}) inhibits Bcl2l11 {P at Ser87, P at Ser69}
51. (Mapk1 {P at Thr185, P at Tyr187}, MAPK3 {P at Thr202, P at Tyr204}) inhibits Bad {P at Ser99}
52. (Elk1 {P at Ser383, P at Ser389}, Myc {P at Thr58, P at Ser62}) leads to DNA [nucleus]
53. (Areg, Tgfa, Egf) binds 2xEgfr complex
54. (Areg, Tgfa, Egf) binds Erbb2:Egfr complex
55. Egfr leads to (Pik3ca, Pik3r3, Pik3r2 {P at Tyr605, P at Ser608}, Pik3r1, Pik3cd {P at Tyr524, P at Ser1039}, Pik3cb {P at Ser1070})
56. Activation by ErbB2 overexpression (cancers) leads to 2xErbb2 complex (dashed line)
57. Mir21 inhibits Erbb2 (PMID 19419954)
58. Mir21 inhibits 2xErbb2 complex (PMID 19419954)
59. Erbb2 leads to Shc (SHC2, Shc3, Shc4, Shc1 {P at Tyr427, P at Tyr350, P at Tyr349})
60. Erbb2 leads to Grb2
61. (Btc, Ereg, Hbegf) binds 2xEgfr complex
62. (Btc, Ereg, Hbegf) binds Erbb2:Egfr complex
63. (Btc, Ereg, Hbegf) binds 2xErbb4 complex
64. (Btc, Ereg, Hbegf) binds Erbb4:Erbb2 complex
65. (Nrg1, Nrg2) binds 2xErbb3 complex
66. (Nrg1, Nrg2) binds Erbb3:Erbb2 complex
67. (Nrg1, Nrg2) binds 2xErbb4 complex
68. (Nrg1, Nrg2) binds Erbb4:Erbb2 complex
69. 2xErbb3 complex leads to No signaling (dashed line)
70. Erbb3 leads to (Pik3ca, Pik3r3, Pik3r2 {P at Tyr605, P at Ser608}, Pik3r1, Pik3cd {P at Tyr524, P at Ser1039}, Pik3cb {P at Ser1070})
71. Erbb4 leads to Shc (SHC2, Shc3, Shc4, Shc1 {P at Tyr427, P at Tyr350, P at Tyr349})
72. Erbb4 leads to Grb2
73. Erbb4 leads to (Pik3ca, Pik3r3, Pik3r2 {P at Tyr605, P at Ser608}, Pik3r1, Pik3cd {P at Tyr524, P at Ser1039}, Pik3cb {P at Ser1070})
74. (Nrg4, Nrg3) binds 2xErbb4 complex
75. (Nrg4, Nrg3) binds Erbb4:Erbb2 complex
76. Akt1 {P at Thr308, P at Ser473} inhibits Bcl2l11 {P at Ser87, P at Ser69}
77. Akt1 {P at Thr308, P at Ser473} inhibits Bad {P at Ser99}
78. Akt1 {P at Thr308, P at Ser473} inhibits Gsk3b {P at Ser9}
79. Akt1 {P at Thr308, P at Ser473} inhibits Cdkn1a {P at Ser146, P at Thr145}
80. Gsk3b {P at Ser9} inhibits (Myc {P at Thr58}, Ccnd1 {P at Thr286})
81. Mir21 inhibits Myc {P at Thr58} (PMID 19419954)
82. Erbb4 leads to (Stat5a, Stat5b)
83. (Stat5a, Stat5b) leads to DNA [nucleus]

Genes and proteins (91): Pik3ca, Mapk10, Rps6kb2, Akt1, Akt2, Shc2, Plcg2, Gsk3b, Nrg4, Mdm2, Pik3r3, Erbb4, Akt3, Plcg1, Btc, Mapk8, Tp53, Erbb3, Nrg1, Egfr, Erbb2, Myc, Bad, Areg, Gab1, Elk1, Tgfa, Sos1, Src, Bcl2l11, Grb2, Nrg3, Mir21, Ereg, Cdkn1a, Jun, Hbegf, Egf, Eif4ebp1, Crk, Prkca, Cdkn1b, Camk2a, Pdpk1, Mtor, Hrasl1, Stat5a, Kras, Cbl, Ccnd1, Pak4, Nck1, Map2k7, Ptk2, Abl1, Nrg2, Foxo1, Camk2b, Camk2d, Camk2g, Prkcb, Prkcg, Cblb, Stat5b, Crkl, Abl2, Nck2, Pak1, Pak2, Pak3, Pak5, Pak6, Map2k4, Mapk9, Shc3, Shc4, Shc1, Sos2, Nras, Pik3r2, Pik3r1, Pik3cd, Pik3cb, Rps6kb1, Araf, Braf, Raf1, Map2k1, Mapk1, MAPK3, Map2k2

Metabolites: IP3 (CHEBI:16595), PIP3 (HMDB0004249), Ca²⁺ (CHEBI:29108), Diacylglycerol (CHEBI:18035), PIP2 (CHEBI:18348)

Linked pathways: Cell Cycle; Calcium Signaling Pathway; MAPK Signaling Pathway; Apoptosis; mTor Signaling Pathway
Diagram labels: CaMK2; Pancreatic Cancer; PLC-gamma; Non-small cell lung cancer; PKC; Proliferation; Survival; (HER2/ Neu); Angiogenesis; JNK; Nck; JNKK; Adhesion; Ras; Raf; ERK; MEK; Sos; Migration / Invasion; Differentiation; Cell survival; PI3K; Colon cancer; PKB/Akt; Metabolism; Glioma; Cell cycle progression; Endometrial cancer; Protein synthesis
Literature for components:
- KRAS: PMID 20573930
References:
- Oda K et al. (2005) A comprehensive pathway map of epidermal growth factor receptor signaling. Mol Syst Biol. PMID 16729045
- Liang J et al. (2003) Multiple roles of the PI3K/PKB (Akt) pathway in cell cycle progression. Cell Cycle. PMID 12851486
- Hashimoto Y et al. (1998) Phosphorylation of CrkII adaptor protein at tyrosine 221 by epidermal growth factor receptor. J Biol Chem. PMID 9642287
- Schulze WX et al. (2005) Phosphotyrosine interactome of the ErbB-receptor kinase family. Mol Syst Biol. PMID 16729043
- Marmor MD et al. (2004) Signal transduction and oncogenesis by ErbB/HER receptors. Int J Radiat Oncol Biol Phys. PMID 14967450
- Ryan DP et al. (2010) Case records of the Massachusetts General Hospital. Case 19-2010. A 35-year-old man with adenocarcinoma of the cecum. N Engl J Med. PMID 20573930
- Olayioye MA et al. (2000) The ErbB signaling network: receptor heterodimerization in development and cancer. EMBO J. PMID 10880430
- Hynes NE et al. (2005) ERBB receptors and cancer: the complexity of targeted inhibitors. Nat Rev Cancer. PMID 15864276
- McCarty JH (1998) The Nck SH2/SH3 adaptor protein: a regulator of multiple intracellular signal transduction events. Bioessays. PMID 9872057
- Hornbeck PV et al. (2015) PhosphoSitePlus, 2014: mutations, PTMs and recalibrations. Nucleic Acids Res. PMID 25514926
- Clark DE et al. (2005) ERBB4/HER4 potentiates STAT5A transcriptional activity by regulating novel STAT5A serine phosphorylation events. J Biol Chem. PMID 15863494
- Citri A et al. (2006) EGF-ERBB signalling: towards the systems level. Nat Rev Mol Cell Biol. PMID 16829981
- Huang TH et al. (2009) Up-regulation of miR-21 by HER2/neu signaling promotes cell invasion. J Biol Chem. PMID 19419954
- Yarden Y et al. (2001) Untangling the ErbB signalling network. Nat Rev Mol Cell Biol. PMID 11252954
- Holbro T et al. (2004) ErbB receptors: directing key signaling networks throughout life. Annu Rev Pharmacol Toxicol. PMID 14744244
- Scaltriti M et al. (2006) The epidermal growth factor receptor pathway: a model for targeted therapy. Clin Cancer Res. PMID 17000658
- Muthuswamy SK et al. (1999) Controlled dimerization of ErbB receptors provides evidence for differential signaling by homo- and heterodimers. Mol Cell Biol. PMID 10490623
- Normanno N et al. (2006) Epidermal growth factor receptor (EGFR) signaling in cancer. Gene. PMID 16377102